Organism: Rattus norvegicus (translated from human by orthology)
Evidence: text mining, prediction, high-throughput screens or automatic expansion of pathway diagrams; not curated as such by hand

Text-mined or predicted regulation:
- Prdm14 regulates transcription of [this gene product] [PAZAR, DoRothEA confidence D; PMID 20953172]
- Transcription factors without a cited paper, each regulates transcription of [this gene product]: A0A8I5ZMQ8, Egr1, Ets1, Hnf4a, Mitf [PAZAR, DoRothEA confidence D]; Nrf1 [ReMap, DoRothEA confidence D]

Target: Mief1
Identifier: Q5XIS8
Protein name: Mitochondrial dynamics protein MID51